TRNA-queuosine biosynthesis in Falsibacillus albus

Class: tRNA modification. Proteins placed by automatic annotation (unreviewed entries).

Member: preQ1 synthase (EC 1.7.1.13). Genes: queF (D9X91_18855, A0A3L7JQK4)
  7-aminomethyl-7-carbaguanine + 2 NADP(+) = 7-cyano-7-carbaguanine + 2 NADPH + 3 H(+) [RHEA:13409]
Member: tRNA-guanosine(34) preQ1 transglycosylase (EC 2.4.2.29). Genes: tgt (D9X91_01470, A0A3L7K4X4)
  7-aminomethyl-7-carbaguanine + guanosine(34) in tRNA = 7-aminomethyl-7-carbaguanosine(34) in tRNA + guanine [RHEA:24104]
Member: S-adenosylmethionine:tRNA ribosyltransferase-isomerase (EC 2.4.99.17). Genes: queA (D9X91_01465, A0A3L7K4S2)
  7-aminomethyl-7-carbaguanosine(34) in tRNA + S-adenosyl-L-methionine = epoxyqueuosine(34) in tRNA + adenine + L-methionine + 2 H(+) [RHEA:32155]
Member: epoxyqueuosine reductase (EC 1.17.99.6). Genes: queG (D9X91_05010, A0A3L7K3W1)
  epoxyqueuosine(34) in tRNA + AH2 = queuosine(34) in tRNA + A + H2O [RHEA:32159]
